L-valine biosynthesis in Secundilactobacillus mixtipabuli

Class: Amino-acid biosynthesis. Proteins placed by automatic annotation (unreviewed entries).

Sub-pathway: L-valine from pyruvate
Step 4 of 4: branched-chain-amino-acid transaminase (EC 2.6.1.42). Genes: ilvE (IWT30_02334, A0A1Z5IFB6)
  L-isoleucine + 2-oxoglutarate = (S)-3-methyl-2-oxopentanoate + L-glutamate [RHEA:24801]
  L-valine + 2-oxoglutarate = 3-methyl-2-oxobutanoate + L-glutamate [RHEA:24813]
  L-leucine + 2-oxoglutarate = 4-methyl-2-oxopentanoate + L-glutamate [RHEA:18321]
